# Tp57577_TGAC_v2_gene20013 targets

Organism: Trifolium pratense
Source: PlantRegMap
Method: promoter scan with the factor's binding motif, no further support

Genes with the motif in their promoter (691):
Tp57577_TGAC_v2_gene34946, Tp57577_TGAC_v2_gene28691, Tp57577_TGAC_v2_gene38870, Tp57577_TGAC_v2_gene1791, Tp57577_TGAC_v2_gene28582, Tp57577_TGAC_v2_gene11249, Tp57577_TGAC_v2_gene11766, Tp57577_TGAC_v2_gene13022, Tp57577_TGAC_v2_gene29745, Tp57577_TGAC_v2_gene4879, Tp57577_TGAC_v2_gene18326, Tp57577_TGAC_v2_gene1503, Tp57577_TGAC_v2_gene20795, Tp57577_TGAC_v2_gene29832, Tp57577_TGAC_v2_gene30889, Tp57577_TGAC_v2_gene2839, Tp57577_TGAC_v2_gene29790, Tp57577_TGAC_v2_gene3344, Tp57577_TGAC_v2_gene17295, Tp57577_TGAC_v2_gene19622, Tp57577_TGAC_v2_gene33129, Tp57577_TGAC_v2_gene35578, Tp57577_TGAC_v2_gene3281, Tp57577_TGAC_v2_gene39305, Tp57577_TGAC_v2_gene22763,
Tp57577_TGAC_v2_gene26042, Tp57577_TGAC_v2_gene21748, Tp57577_TGAC_v2_gene7325, Tp57577_TGAC_v2_gene818, Tp57577_TGAC_v2_gene23729, Tp57577_TGAC_v2_gene31577, Tp57577_TGAC_v2_gene33589, Tp57577_TGAC_v2_gene5188, Tp57577_TGAC_v2_gene37466, Tp57577_TGAC_v2_gene6670, Tp57577_TGAC_v2_gene19652, Tp57577_TGAC_v2_gene6110, Tp57577_TGAC_v2_gene19752, Tp57577_TGAC_v2_gene18501, Tp57577_TGAC_v2_gene16266, Tp57577_TGAC_v2_gene13944, Tp57577_TGAC_v2_gene35726, Tp57577_TGAC_v2_gene33276, Tp57577_TGAC_v2_gene31218, Tp57577_TGAC_v2_gene26187, Tp57577_TGAC_v2_gene28687, Tp57577_TGAC_v2_gene35374, Tp57577_TGAC_v2_gene23440, Tp57577_TGAC_v2_gene25390, Tp57577_TGAC_v2_gene11196,
Tp57577_TGAC_v2_gene12555, Tp57577_TGAC_v2_gene31236, Tp57577_TGAC_v2_gene40309, Tp57577_TGAC_v2_gene37613, Tp57577_TGAC_v2_gene15628, Tp57577_TGAC_v2_gene1244, Tp57577_TGAC_v2_gene23828, Tp57577_TGAC_v2_gene17968, Tp57577_TGAC_v2_gene1458, Tp57577_TGAC_v2_gene30288, Tp57577_TGAC_v2_gene35303, Tp57577_TGAC_v2_gene335, Tp57577_TGAC_v2_gene2718, Tp57577_TGAC_v2_gene24737, Tp57577_TGAC_v2_gene37214, Tp57577_TGAC_v2_gene37370, Tp57577_TGAC_v2_gene24161, Tp57577_TGAC_v2_gene16303, Tp57577_TGAC_v2_gene10804, Tp57577_TGAC_v2_gene18426, Tp57577_TGAC_v2_gene18513, Tp57577_TGAC_v2_gene22472, Tp57577_TGAC_v2_gene25923, Tp57577_TGAC_v2_gene1577, Tp57577_TGAC_v2_gene22412,
Tp57577_TGAC_v2_gene25314, Tp57577_TGAC_v2_gene16479, Tp57577_TGAC_v2_gene21726, Tp57577_TGAC_v2_gene33927, Tp57577_TGAC_v2_gene2780, Tp57577_TGAC_v2_gene16237, Tp57577_TGAC_v2_gene34138, Tp57577_TGAC_v2_gene16320, Tp57577_TGAC_v2_gene25258, Tp57577_TGAC_v2_gene3726, Tp57577_TGAC_v2_gene21038, Tp57577_TGAC_v2_gene22378, Tp57577_TGAC_v2_gene741, Tp57577_TGAC_v2_gene24022, Tp57577_TGAC_v2_gene27787, Tp57577_TGAC_v2_gene2344, Tp57577_TGAC_v2_gene4523, Tp57577_TGAC_v2_gene18212, Tp57577_TGAC_v2_gene8515, Tp57577_TGAC_v2_gene13631, Tp57577_TGAC_v2_gene39936, Tp57577_TGAC_v2_gene16928, Tp57577_TGAC_v2_gene36872, Tp57577_TGAC_v2_gene2100, Tp57577_TGAC_v2_gene4248,
Tp57577_TGAC_v2_gene9313, Tp57577_TGAC_v2_gene1676, Tp57577_TGAC_v2_gene32611, Tp57577_TGAC_v2_gene35228, Tp57577_TGAC_v2_gene36361, Tp57577_TGAC_v2_gene6641, Tp57577_TGAC_v2_gene15704, Tp57577_TGAC_v2_gene5486, Tp57577_TGAC_v2_gene934, Tp57577_TGAC_v2_gene14596, Tp57577_TGAC_v2_gene18337, Tp57577_TGAC_v2_gene5384, Tp57577_TGAC_v2_gene4038, Tp57577_TGAC_v2_gene34702, Tp57577_TGAC_v2_gene6090, Tp57577_TGAC_v2_gene26605, Tp57577_TGAC_v2_gene32908, Tp57577_TGAC_v2_gene32401, Tp57577_TGAC_v2_gene21422, Tp57577_TGAC_v2_gene8503, Tp57577_TGAC_v2_gene3445, Tp57577_TGAC_v2_gene13436, Tp57577_TGAC_v2_gene24468, Tp57577_TGAC_v2_gene19953, Tp57577_TGAC_v2_gene32806,
Tp57577_TGAC_v2_gene40258, Tp57577_TGAC_v2_gene11420, Tp57577_TGAC_v2_gene37066, Tp57577_TGAC_v2_gene33878, Tp57577_TGAC_v2_gene28145, Tp57577_TGAC_v2_gene10140, Tp57577_TGAC_v2_gene20124, Tp57577_TGAC_v2_gene24509, Tp57577_TGAC_v2_gene23613, Tp57577_TGAC_v2_gene29220, Tp57577_TGAC_v2_gene9609, Tp57577_TGAC_v2_gene25631, Tp57577_TGAC_v2_gene35530, Tp57577_TGAC_v2_gene40177, Tp57577_TGAC_v2_gene9573, Tp57577_TGAC_v2_gene23510, Tp57577_TGAC_v2_gene15398, Tp57577_TGAC_v2_gene23755, Tp57577_TGAC_v2_gene11427, Tp57577_TGAC_v2_gene11924, Tp57577_TGAC_v2_gene31761, Tp57577_TGAC_v2_gene35910, Tp57577_TGAC_v2_gene36870, Tp57577_TGAC_v2_gene18979, Tp57577_TGAC_v2_gene28236,
Tp57577_TGAC_v2_gene29021, Tp57577_TGAC_v2_gene3107, Tp57577_TGAC_v2_gene38520, Tp57577_TGAC_v2_gene22520, Tp57577_TGAC_v2_gene24364, Tp57577_TGAC_v2_gene53, Tp57577_TGAC_v2_gene15546, Tp57577_TGAC_v2_gene3469, Tp57577_TGAC_v2_gene33597, Tp57577_TGAC_v2_gene24524, Tp57577_TGAC_v2_gene10652, Tp57577_TGAC_v2_gene20921, Tp57577_TGAC_v2_gene9987, Tp57577_TGAC_v2_gene36720, Tp57577_TGAC_v2_gene25548, Tp57577_TGAC_v2_gene27051, Tp57577_TGAC_v2_gene1941, Tp57577_TGAC_v2_gene33792, Tp57577_TGAC_v2_gene1246, Tp57577_TGAC_v2_gene8180, Tp57577_TGAC_v2_gene12827, Tp57577_TGAC_v2_gene40572, Tp57577_TGAC_v2_gene20570, Tp57577_TGAC_v2_gene38707, Tp57577_TGAC_v2_gene34474,
Tp57577_TGAC_v2_gene8835, Tp57577_TGAC_v2_gene3660, Tp57577_TGAC_v2_gene4549, Tp57577_TGAC_v2_gene5772, Tp57577_TGAC_v2_gene2474, Tp57577_TGAC_v2_gene35928, Tp57577_TGAC_v2_gene1347, Tp57577_TGAC_v2_gene16595, Tp57577_TGAC_v2_gene35046, Tp57577_TGAC_v2_gene26308, Tp57577_TGAC_v2_gene31931, Tp57577_TGAC_v2_gene2295, Tp57577_TGAC_v2_gene7598, Tp57577_TGAC_v2_gene32156, Tp57577_TGAC_v2_gene16431, Tp57577_TGAC_v2_gene1509, Tp57577_TGAC_v2_gene4985, Tp57577_TGAC_v2_gene33884, Tp57577_TGAC_v2_gene22059, Tp57577_TGAC_v2_gene4453, Tp57577_TGAC_v2_gene26403, Tp57577_TGAC_v2_gene1625, Tp57577_TGAC_v2_gene25516, Tp57577_TGAC_v2_gene25623, Tp57577_TGAC_v2_gene719,
Tp57577_TGAC_v2_gene18220, Tp57577_TGAC_v2_gene15171, Tp57577_TGAC_v2_gene19498, Tp57577_TGAC_v2_gene14375, Tp57577_TGAC_v2_gene40825, Tp57577_TGAC_v2_gene15488, Tp57577_TGAC_v2_gene20145, Tp57577_TGAC_v2_gene3118, Tp57577_TGAC_v2_gene30116, Tp57577_TGAC_v2_gene5259, Tp57577_TGAC_v2_gene39284, Tp57577_TGAC_v2_gene18739, Tp57577_TGAC_v2_gene35995, Tp57577_TGAC_v2_gene30024, Tp57577_TGAC_v2_gene24947, Tp57577_TGAC_v2_gene35827, Tp57577_TGAC_v2_gene5450, Tp57577_TGAC_v2_gene4545, Tp57577_TGAC_v2_gene12251, Tp57577_TGAC_v2_gene8661, Tp57577_TGAC_v2_gene19106, Tp57577_TGAC_v2_gene34701, Tp57577_TGAC_v2_gene1594, Tp57577_TGAC_v2_gene33965, Tp57577_TGAC_v2_gene36995,
Tp57577_TGAC_v2_gene22203, Tp57577_TGAC_v2_gene15529, Tp57577_TGAC_v2_gene35359, Tp57577_TGAC_v2_gene9733, Tp57577_TGAC_v2_gene32394, Tp57577_TGAC_v2_gene34746, Tp57577_TGAC_v2_gene33007, Tp57577_TGAC_v2_gene23002, Tp57577_TGAC_v2_gene4339, Tp57577_TGAC_v2_gene28551, Tp57577_TGAC_v2_gene38109, Tp57577_TGAC_v2_gene11130, Tp57577_TGAC_v2_gene38029, Tp57577_TGAC_v2_gene27635, Tp57577_TGAC_v2_gene18969, Tp57577_TGAC_v2_gene31843, Tp57577_TGAC_v2_gene130, Tp57577_TGAC_v2_gene14131, Tp57577_TGAC_v2_gene14124, Tp57577_TGAC_v2_gene20881, Tp57577_TGAC_v2_gene15082, Tp57577_TGAC_v2_gene7549, Tp57577_TGAC_v2_gene34434, Tp57577_TGAC_v2_gene17409, Tp57577_TGAC_v2_gene4226,
Tp57577_TGAC_v2_gene27960, Tp57577_TGAC_v2_gene4442, Tp57577_TGAC_v2_gene5941, Tp57577_TGAC_v2_gene30257, Tp57577_TGAC_v2_gene13351, Tp57577_TGAC_v2_gene389, Tp57577_TGAC_v2_gene987, Tp57577_TGAC_v2_gene13734, Tp57577_TGAC_v2_gene8528, Tp57577_TGAC_v2_gene3230, Tp57577_TGAC_v2_gene3547, Tp57577_TGAC_v2_gene35173, Tp57577_TGAC_v2_gene13106, Tp57577_TGAC_v2_gene33603, Tp57577_TGAC_v2_gene40769, Tp57577_TGAC_v2_gene14645, Tp57577_TGAC_v2_gene12793, Tp57577_TGAC_v2_gene35576, Tp57577_TGAC_v2_gene19890, Tp57577_TGAC_v2_gene1601, Tp57577_TGAC_v2_gene39120, Tp57577_TGAC_v2_gene29801, Tp57577_TGAC_v2_gene9597, Tp57577_TGAC_v2_gene20854, Tp57577_TGAC_v2_gene14540,
Tp57577_TGAC_v2_gene6002, Tp57577_TGAC_v2_gene25663, Tp57577_TGAC_v2_gene1989, Tp57577_TGAC_v2_gene2761, Tp57577_TGAC_v2_gene29202, Tp57577_TGAC_v2_gene8598, Tp57577_TGAC_v2_gene20667, Tp57577_TGAC_v2_gene5705, Tp57577_TGAC_v2_gene21827, Tp57577_TGAC_v2_gene39915, Tp57577_TGAC_v2_gene25482, Tp57577_TGAC_v2_gene20437, Tp57577_TGAC_v2_gene22252, Tp57577_TGAC_v2_gene8509, Tp57577_TGAC_v2_gene39486, Tp57577_TGAC_v2_gene30911, Tp57577_TGAC_v2_gene14910, Tp57577_TGAC_v2_gene362, Tp57577_TGAC_v2_gene25788, Tp57577_TGAC_v2_gene33433, Tp57577_TGAC_v2_gene4447, Tp57577_TGAC_v2_gene28139, Tp57577_TGAC_v2_gene25509, Tp57577_TGAC_v2_gene33936, Tp57577_TGAC_v2_gene34008,
Tp57577_TGAC_v2_gene12820, Tp57577_TGAC_v2_gene32309, Tp57577_TGAC_v2_gene22188, Tp57577_TGAC_v2_gene36428, Tp57577_TGAC_v2_gene219, Tp57577_TGAC_v2_gene11009, Tp57577_TGAC_v2_gene2955, Tp57577_TGAC_v2_gene32282, Tp57577_TGAC_v2_gene29142, Tp57577_TGAC_v2_gene21715, Tp57577_TGAC_v2_gene39202, Tp57577_TGAC_v2_gene9859, Tp57577_TGAC_v2_gene21448, Tp57577_TGAC_v2_gene7898, Tp57577_TGAC_v2_gene10347, Tp57577_TGAC_v2_gene23905, Tp57577_TGAC_v2_gene17308, Tp57577_TGAC_v2_gene7890, Tp57577_TGAC_v2_gene37793, Tp57577_TGAC_v2_gene12519, Tp57577_TGAC_v2_gene36637, Tp57577_TGAC_v2_gene8741, Tp57577_TGAC_v2_gene14291, Tp57577_TGAC_v2_gene9870, Tp57577_TGAC_v2_gene34122,
Tp57577_TGAC_v2_gene32853, Tp57577_TGAC_v2_gene11086, Tp57577_TGAC_v2_gene18677, Tp57577_TGAC_v2_gene18942, Tp57577_TGAC_v2_gene39267, Tp57577_TGAC_v2_gene22963, Tp57577_TGAC_v2_gene6648, Tp57577_TGAC_v2_gene2662, Tp57577_TGAC_v2_gene4904, Tp57577_TGAC_v2_gene542, Tp57577_TGAC_v2_gene34029, Tp57577_TGAC_v2_gene1001, Tp57577_TGAC_v2_gene22289, Tp57577_TGAC_v2_gene19782, Tp57577_TGAC_v2_gene26089, Tp57577_TGAC_v2_gene13824, Tp57577_TGAC_v2_gene32721, Tp57577_TGAC_v2_gene5151, Tp57577_TGAC_v2_gene16927, Tp57577_TGAC_v2_gene27293, Tp57577_TGAC_v2_gene31202, Tp57577_TGAC_v2_gene22669, Tp57577_TGAC_v2_gene387, Tp57577_TGAC_v2_gene29491, Tp57577_TGAC_v2_gene21779,
Tp57577_TGAC_v2_gene33812, Tp57577_TGAC_v2_gene27531, Tp57577_TGAC_v2_gene34602, Tp57577_TGAC_v2_gene8438, Tp57577_TGAC_v2_gene34762, Tp57577_TGAC_v2_gene32979, Tp57577_TGAC_v2_gene19036, Tp57577_TGAC_v2_gene32758, Tp57577_TGAC_v2_gene5011, Tp57577_TGAC_v2_gene30683, Tp57577_TGAC_v2_gene23184, Tp57577_TGAC_v2_gene21068, Tp57577_TGAC_v2_gene39234, Tp57577_TGAC_v2_gene37357, Tp57577_TGAC_v2_gene14828, Tp57577_TGAC_v2_gene4618, Tp57577_TGAC_v2_gene27314, Tp57577_TGAC_v2_gene14080, Tp57577_TGAC_v2_gene15031, Tp57577_TGAC_v2_gene34220, Tp57577_TGAC_v2_gene9329, Tp57577_TGAC_v2_gene12416, Tp57577_TGAC_v2_gene25863, Tp57577_TGAC_v2_gene28273, Tp57577_TGAC_v2_gene30158,
Tp57577_TGAC_v2_gene31465, Tp57577_TGAC_v2_gene35090, Tp57577_TGAC_v2_gene14732, Tp57577_TGAC_v2_gene38334, Tp57577_TGAC_v2_gene33876, Tp57577_TGAC_v2_gene4615, Tp57577_TGAC_v2_gene2436, Tp57577_TGAC_v2_gene24435, Tp57577_TGAC_v2_gene32198, Tp57577_TGAC_v2_gene34580, Tp57577_TGAC_v2_gene20757, Tp57577_TGAC_v2_gene12626, Tp57577_TGAC_v2_gene31157, Tp57577_TGAC_v2_gene17, Tp57577_TGAC_v2_gene29653, Tp57577_TGAC_v2_gene2857, Tp57577_TGAC_v2_gene2913, Tp57577_TGAC_v2_gene39960, Tp57577_TGAC_v2_gene18816, Tp57577_TGAC_v2_gene6383, Tp57577_TGAC_v2_gene32854, Tp57577_TGAC_v2_gene23629, Tp57577_TGAC_v2_gene3307, Tp57577_TGAC_v2_gene720, Tp57577_TGAC_v2_gene28666,
Tp57577_TGAC_v2_gene7183, Tp57577_TGAC_v2_gene32956, Tp57577_TGAC_v2_gene17671, Tp57577_TGAC_v2_gene4228, Tp57577_TGAC_v2_gene28177, Tp57577_TGAC_v2_gene33458, Tp57577_TGAC_v2_gene26022, Tp57577_TGAC_v2_gene12223, Tp57577_TGAC_v2_gene935, Tp57577_TGAC_v2_gene10830, Tp57577_TGAC_v2_gene11983, Tp57577_TGAC_v2_gene9173, Tp57577_TGAC_v2_gene9518, Tp57577_TGAC_v2_gene6273, Tp57577_TGAC_v2_gene8181, Tp57577_TGAC_v2_gene39083, Tp57577_TGAC_v2_gene17084, Tp57577_TGAC_v2_gene4194, Tp57577_TGAC_v2_gene23369, Tp57577_TGAC_v2_gene29872, Tp57577_TGAC_v2_gene14079, Tp57577_TGAC_v2_gene39650, Tp57577_TGAC_v2_gene32477, Tp57577_TGAC_v2_gene15397, Tp57577_TGAC_v2_gene22143,
Tp57577_TGAC_v2_gene26132, Tp57577_TGAC_v2_gene37985, Tp57577_TGAC_v2_gene9910, Tp57577_TGAC_v2_gene11271, Tp57577_TGAC_v2_gene13980, Tp57577_TGAC_v2_gene14376, Tp57577_TGAC_v2_gene23632, Tp57577_TGAC_v2_gene5753, Tp57577_TGAC_v2_gene37537, Tp57577_TGAC_v2_gene4715, Tp57577_TGAC_v2_gene7289, Tp57577_TGAC_v2_gene1621, Tp57577_TGAC_v2_gene13765, Tp57577_TGAC_v2_gene14905, Tp57577_TGAC_v2_gene554, Tp57577_TGAC_v2_gene996, Tp57577_TGAC_v2_gene39186, Tp57577_TGAC_v2_gene2055, Tp57577_TGAC_v2_gene6390, Tp57577_TGAC_v2_gene34302, Tp57577_TGAC_v2_gene35337, Tp57577_TGAC_v2_gene29292, Tp57577_TGAC_v2_gene1075, Tp57577_TGAC_v2_gene34137, Tp57577_TGAC_v2_gene1813,
Tp57577_TGAC_v2_gene21537, Tp57577_TGAC_v2_gene39663, Tp57577_TGAC_v2_gene17557, Tp57577_TGAC_v2_gene29610, Tp57577_TGAC_v2_gene34880, Tp57577_TGAC_v2_gene23668, Tp57577_TGAC_v2_gene31106, Tp57577_TGAC_v2_gene15203, Tp57577_TGAC_v2_gene17956, Tp57577_TGAC_v2_gene11814, Tp57577_TGAC_v2_gene20474, Tp57577_TGAC_v2_gene12837, Tp57577_TGAC_v2_gene35371, Tp57577_TGAC_v2_gene24916, Tp57577_TGAC_v2_gene34131, Tp57577_TGAC_v2_gene25698, Tp57577_TGAC_v2_gene8213, Tp57577_TGAC_v2_gene21828, Tp57577_TGAC_v2_gene277, Tp57577_TGAC_v2_gene15847, Tp57577_TGAC_v2_gene16594, Tp57577_TGAC_v2_gene15064, Tp57577_TGAC_v2_gene14118, Tp57577_TGAC_v2_gene25793, Tp57577_TGAC_v2_gene980,
Tp57577_TGAC_v2_gene12904, Tp57577_TGAC_v2_gene16984, Tp57577_TGAC_v2_gene38696, Tp57577_TGAC_v2_gene24933, Tp57577_TGAC_v2_gene15872, Tp57577_TGAC_v2_gene33534, Tp57577_TGAC_v2_gene13203, Tp57577_TGAC_v2_gene7905, Tp57577_TGAC_v2_gene10276, Tp57577_TGAC_v2_gene18698, Tp57577_TGAC_v2_gene25018, Tp57577_TGAC_v2_gene604, Tp57577_TGAC_v2_gene26412, Tp57577_TGAC_v2_gene12337, Tp57577_TGAC_v2_gene35168, Tp57577_TGAC_v2_gene34903, Tp57577_TGAC_v2_gene30533, Tp57577_TGAC_v2_gene40216, Tp57577_TGAC_v2_gene34056, Tp57577_TGAC_v2_gene32436, Tp57577_TGAC_v2_gene39159, Tp57577_TGAC_v2_gene5947, Tp57577_TGAC_v2_gene39721, Tp57577_TGAC_v2_gene38582, Tp57577_TGAC_v2_gene32625,
Tp57577_TGAC_v2_gene13454, Tp57577_TGAC_v2_gene29165, Tp57577_TGAC_v2_gene21165, Tp57577_TGAC_v2_gene29169, Tp57577_TGAC_v2_gene29775, Tp57577_TGAC_v2_gene20272, Tp57577_TGAC_v2_gene34928, Tp57577_TGAC_v2_gene33313, Tp57577_TGAC_v2_gene17179, Tp57577_TGAC_v2_gene4179, Tp57577_TGAC_v2_gene36950, Tp57577_TGAC_v2_gene8197, Tp57577_TGAC_v2_gene20850, Tp57577_TGAC_v2_gene8271, Tp57577_TGAC_v2_gene37937, Tp57577_TGAC_v2_gene38014, Tp57577_TGAC_v2_gene32398, Tp57577_TGAC_v2_gene30557, Tp57577_TGAC_v2_gene36089, Tp57577_TGAC_v2_gene38602, Tp57577_TGAC_v2_gene18154, Tp57577_TGAC_v2_gene30686, Tp57577_TGAC_v2_gene27417, Tp57577_TGAC_v2_gene40549, Tp57577_TGAC_v2_gene7060,
Tp57577_TGAC_v2_gene12950, Tp57577_TGAC_v2_gene25933, Tp57577_TGAC_v2_gene38185, Tp57577_TGAC_v2_gene3564, Tp57577_TGAC_v2_gene4106, Tp57577_TGAC_v2_gene31220, Tp57577_TGAC_v2_gene34640, Tp57577_TGAC_v2_gene10325, Tp57577_TGAC_v2_gene25169, Tp57577_TGAC_v2_gene5305, Tp57577_TGAC_v2_gene9637, Tp57577_TGAC_v2_gene20835, Tp57577_TGAC_v2_gene18080, Tp57577_TGAC_v2_gene1322, Tp57577_TGAC_v2_gene36847, Tp57577_TGAC_v2_gene34812, Tp57577_TGAC_v2_gene21707, Tp57577_TGAC_v2_gene19833, Tp57577_TGAC_v2_gene11034, Tp57577_TGAC_v2_gene35560, Tp57577_TGAC_v2_gene16636, Tp57577_TGAC_v2_gene20809, Tp57577_TGAC_v2_gene37240, Tp57577_TGAC_v2_gene30210, Tp57577_TGAC_v2_gene18077,
Tp57577_TGAC_v2_gene9584, Tp57577_TGAC_v2_gene16565, Tp57577_TGAC_v2_gene36051, Tp57577_TGAC_v2_gene30067, Tp57577_TGAC_v2_gene40566, Tp57577_TGAC_v2_gene35971, Tp57577_TGAC_v2_gene23453, Tp57577_TGAC_v2_gene32716, Tp57577_TGAC_v2_gene3612, Tp57577_TGAC_v2_gene4427, Tp57577_TGAC_v2_gene9806, Tp57577_TGAC_v2_gene26494, Tp57577_TGAC_v2_gene12308, Tp57577_TGAC_v2_gene32062, Tp57577_TGAC_v2_gene32287, Tp57577_TGAC_v2_gene5659, Tp57577_TGAC_v2_gene23672, Tp57577_TGAC_v2_gene37736, Tp57577_TGAC_v2_gene13160, Tp57577_TGAC_v2_gene33297, Tp57577_TGAC_v2_gene22583, Tp57577_TGAC_v2_gene5925, Tp57577_TGAC_v2_gene28220, Tp57577_TGAC_v2_gene13233, Tp57577_TGAC_v2_gene8895,
Tp57577_TGAC_v2_gene38023, Tp57577_TGAC_v2_gene7547, Tp57577_TGAC_v2_gene14558, Tp57577_TGAC_v2_gene6677, Tp57577_TGAC_v2_gene39962, Tp57577_TGAC_v2_gene33553, Tp57577_TGAC_v2_gene22751, Tp57577_TGAC_v2_gene14470, Tp57577_TGAC_v2_gene26025, Tp57577_TGAC_v2_gene2009, Tp57577_TGAC_v2_gene28223, Tp57577_TGAC_v2_gene10230, Tp57577_TGAC_v2_gene24649, Tp57577_TGAC_v2_gene20553, Tp57577_TGAC_v2_gene32598, Tp57577_TGAC_v2_gene17807, Tp57577_TGAC_v2_gene910, Tp57577_TGAC_v2_gene22422, Tp57577_TGAC_v2_gene3180, Tp57577_TGAC_v2_gene29845, Tp57577_TGAC_v2_gene22417, Tp57577_TGAC_v2_gene26979, Tp57577_TGAC_v2_gene4172, Tp57577_TGAC_v2_gene26694, Tp57577_TGAC_v2_gene24187,
Tp57577_TGAC_v2_gene4448, Tp57577_TGAC_v2_gene12390, Tp57577_TGAC_v2_gene14656, Tp57577_TGAC_v2_gene13176, Tp57577_TGAC_v2_gene9737, Tp57577_TGAC_v2_gene35020, Tp57577_TGAC_v2_gene2881, Tp57577_TGAC_v2_gene2290, Tp57577_TGAC_v2_gene6930, Tp57577_TGAC_v2_gene14189, Tp57577_TGAC_v2_gene16021, Tp57577_TGAC_v2_gene9919, Tp57577_TGAC_v2_gene32352, Tp57577_TGAC_v2_gene33629, Tp57577_TGAC_v2_gene6354, Tp57577_TGAC_v2_gene15735, Tp57577_TGAC_v2_gene18413, Tp57577_TGAC_v2_gene28712, Tp57577_TGAC_v2_gene34823, Tp57577_TGAC_v2_gene11408, Tp57577_TGAC_v2_gene36126, Tp57577_TGAC_v2_gene8884, Tp57577_TGAC_v2_gene34725, Tp57577_TGAC_v2_gene19255, Tp57577_TGAC_v2_gene11547,
Tp57577_TGAC_v2_gene27162, Tp57577_TGAC_v2_gene3609, Tp57577_TGAC_v2_gene3350, Tp57577_TGAC_v2_gene24250, Tp57577_TGAC_v2_gene34326, Tp57577_TGAC_v2_gene30534, Tp57577_TGAC_v2_gene38304, Tp57577_TGAC_v2_gene39685, Tp57577_TGAC_v2_gene33869, Tp57577_TGAC_v2_gene39516, Tp57577_TGAC_v2_gene33295, Tp57577_TGAC_v2_gene18912, Tp57577_TGAC_v2_gene21575, Tp57577_TGAC_v2_gene28909, Tp57577_TGAC_v2_gene15385, Tp57577_TGAC_v2_gene2268, Tp57577_TGAC_v2_gene16936, Tp57577_TGAC_v2_gene14086, Tp57577_TGAC_v2_gene30544, Tp57577_TGAC_v2_gene18184, Tp57577_TGAC_v2_gene25962, Tp57577_TGAC_v2_gene338, Tp57577_TGAC_v2_gene33472, Tp57577_TGAC_v2_gene9497, Tp57577_TGAC_v2_gene8774,
Tp57577_TGAC_v2_gene22441, Tp57577_TGAC_v2_gene9106, Tp57577_TGAC_v2_gene33980, Tp57577_TGAC_v2_gene25987, Tp57577_TGAC_v2_gene13256, Tp57577_TGAC_v2_gene35333, Tp57577_TGAC_v2_gene2783, Tp57577_TGAC_v2_gene24322, Tp57577_TGAC_v2_gene36620, Tp57577_TGAC_v2_gene35332, Tp57577_TGAC_v2_gene2188, Tp57577_TGAC_v2_gene19169, Tp57577_TGAC_v2_gene39117, Tp57577_TGAC_v2_gene32522, Tp57577_TGAC_v2_gene19553, Tp57577_TGAC_v2_gene18120, Tp57577_TGAC_v2_gene6105, Tp57577_TGAC_v2_gene9950, Tp57577_TGAC_v2_gene19931, Tp57577_TGAC_v2_gene15354, Tp57577_TGAC_v2_gene18056, Tp57577_TGAC_v2_gene336, Tp57577_TGAC_v2_gene38007, Tp57577_TGAC_v2_gene30657, Tp57577_TGAC_v2_gene10042,
Tp57577_TGAC_v2_gene16211, Tp57577_TGAC_v2_gene13861, Tp57577_TGAC_v2_gene31958, Tp57577_TGAC_v2_gene31805, Tp57577_TGAC_v2_gene24513, Tp57577_TGAC_v2_gene29503, Tp57577_TGAC_v2_gene16745, Tp57577_TGAC_v2_gene59, Tp57577_TGAC_v2_gene39499, Tp57577_TGAC_v2_gene14296, Tp57577_TGAC_v2_gene14374, Tp57577_TGAC_v2_gene22711, Tp57577_TGAC_v2_gene16877, Tp57577_TGAC_v2_gene18017, Tp57577_TGAC_v2_gene9067, Tp57577_TGAC_v2_gene30073
